Organism: Aminicella lysinilytica. Proteins placed by automatic annotation (unreviewed entries).

Sub-pathway: L-valine from pyruvate
Step 1 of 4: acetolactate synthase (EC 2.2.1.6). Genes: EV211_13324 (A0A4R6PXQ3), EV211_13323 (A0A4R6PYX5)
  2 pyruvate + H(+) = (2S)-2-acetolactate + CO2 [RHEA:25249]
Step 2 of 4: ketol-acid reductoisomerase (NADP(+)) (EC 1.1.1.86); ketol-acid reductoisomerase [NAD(P)(+)] (EC 1.1.1.383). Genes: ilvC (EV211_13325, A0A4V3CQW5)
  (2R)-2,3-dihydroxy-3-methylbutanoate + NADP(+) = (2S)-2-acetolactate + NADPH + H(+) [RHEA:22068]
  (2R,3R)-2,3-dihydroxy-3-methylpentanoate + NADP(+) = (S)-2-ethyl-2-hydroxy-3-oxobutanoate + NADPH + H(+) [RHEA:13493]
Step 3 of 4: dihydroxy-acid dehydratase (EC 4.2.1.9). Genes: ilvD (EV211_13326, A0A4R6PZP3)
  (2R)-2,3-dihydroxy-3-methylbutanoate = 3-methyl-2-oxobutanoate + H2O [RHEA:24809]
  (2R,3R)-2,3-dihydroxy-3-methylpentanoate = (S)-3-methyl-2-oxopentanoate + H2O [RHEA:27694]
Step 4 of 4: branched-chain-amino-acid transaminase (EC 2.6.1.42). Genes: EV211_12621 (A0A4R6Q290)
  L-isoleucine + 2-oxoglutarate = (S)-3-methyl-2-oxopentanoate + L-glutamate [RHEA:24801]
  L-valine + 2-oxoglutarate = 3-methyl-2-oxobutanoate + L-glutamate [RHEA:24813]
  L-leucine + 2-oxoglutarate = 4-methyl-2-oxopentanoate + L-glutamate [RHEA:18321]

Pathway: L-valine biosynthesis (amino-acid biosynthesis) in Aminicella lysinilytica.
